phosphatidylcholine biosynthesis II in Dictyota dichotoma
Subsystem of 16bestgem Dictyota dichotoma MALE, a genome-scale metabolic model of Dictyota dichotoma. It holds 4 reactions and 7 genes.

1. phosphoethanolamine N-methyltransferase
   S-adenosyl-L-methionine + O-phosphoethanolamine -> H+ + S-adenosyl-L-homocysteine + N-methylethanolamine phosphate  (cytosol)
   Genes: (D_dichotoma_M_contig546_16094_1 and D_dichotoma_M_contig70_17905_1) or (D_dichotoma_M_contig752_18365_1) or (D_dichotoma_M_contig265_9120_1)

2. phosphoethanolamine N-methyltransferase
   S-adenosyl-L-methionine + N-methylethanolamine phosphate -> H+ + N-dimethylethanolamine phosphate + S-adenosyl-L-homocysteine  (cytosol)
   Genes: (D_dichotoma_M_contig752_18365_1) or (D_dichotoma_M_contig265_9120_1) or (D_dichotoma_M_contig546_16094_1 and D_dichotoma_M_contig70_17905_1)

3. phosphoethanolamine N-methyltransferase
   N-dimethylethanolamine phosphate + S-adenosyl-L-methionine -> H+ + phosphocholine + S-adenosyl-L-homocysteine  (cytosol)
   Genes: (D_dichotoma_M_contig546_16094_1 and D_dichotoma_M_contig70_17905_1) or (D_dichotoma_M_contig752_18365_1) or (D_dichotoma_M_contig265_9120_1)

4. diacylglycerol cholinephosphotransferase
   a 1,2-diacyl-sn-glycerol + CDP-choline <-> a phosphatidylcholine + CMP + H+  (cytosol)
   Genes: (D_dichotoma_M_contig1724_4913_1) or (D_dichotoma_M_contig65_17439_1) or (D_dichotoma_M_contig3279_11267_1)

Genes: D_dichotoma_M_contig546_16094_1, D_dichotoma_M_contig70_17905_1, D_dichotoma_M_contig752_18365_1, D_dichotoma_M_contig265_9120_1, D_dichotoma_M_contig1724_4913_1, D_dichotoma_M_contig65_17439_1, D_dichotoma_M_contig3279_11267_1